Amino Acid Metabolism in Natronohydrobacter thiooxidans AH01
Subsystem of EMBL GEMs Natronohydrobacter thiooxidans AH01, a genome-scale metabolic model of Natronohydrobacter thiooxidans AH01. It holds 4 reactions and 5 genes.
The model file names no subsystems; reactions are grouped by the subsystem or pathway that their identifiers have in BiGG, VMH, KEGG or MetaCyc, so a group may be only a fragment of its pathway.

reaction | equation | compartment | EC | gene rule | PMID
ALAD_L: L-alanine dehydrogenase | L-Alanine + H2O + NAD+ → H+ + NADH + Ammonium + Pyruvate | cytosol | 1.4.1.1 | WP_071798691.1 | -
CSPMDDH: Carboxyspermidine dehydrogenase | L-Aspartate 4-semialdehyde + H+ + NADPH + Putrescine → H2O + NADP+ + Carboxyspermidine | cytosol | 1.5.1.43 | WP_071795597.1 | -
CSPMDDC: Carboxynorspermidine decarboxylase | H+ + Carboxyspermidine → CO2 + Spermidine | cytosol | 4.1.1.96 | WP_071795598.1 | -
ORNTAC: Ornithine transacetylase | N2-Acetyl-L-ornithine + L-Glutamate ⇌ N-Acetyl-L-glutamate + Ornithine | cytosol | 2.3.1.35 | WP_071797756.1 or WP_084657740.1 | -

Genes: WP_071798691.1, WP_071795598.1, WP_071795597.1, WP_071797756.1, WP_084657740.1